One subsystem of KBase model GCF_000970285.1, a genome-scale metabolic model of Methanosarcina horonobensis HB-1 = JCM 15518: 14 reactions and 17 genes.
The model file names no subsystems; reactions are grouped by the subsystem or pathway that their identifiers have in BiGG, VMH, KEGG or MetaCyc, so a group may be only a fragment of its pathway.

1. dihydrolipoylprotein:NAD+ oxidoreductase, EC 1.8.1.4
   NAD + Dihydrolipolprotein <-> NADH + H+ + Lipoylprotein  (cytosol)
   Genes: MSHOH_RS10830

2. ATP:L-aspartate 4-phosphotransferase, EC 2.7.2.4
   ATP + L-Aspartate <-> ADP + 4-Phospho-L-aspartate  (cytosol)
   Genes: MSHOH_RS21275

3. L-Aspartate-4-semialdehyde:NADP+ oxidoreductase (phosphorylating), EC 1.2.1.11
   NADPH + H+ + 4-Phospho-L-aspartate -> NADP + Phosphate + L-Aspartate4-semialdehyde  (cytosol)
   Genes: asd [MSHOH_RS20095]

4. L-Homoserine:NAD+ oxidoreductase, EC 1.1.1.3
   NAD + L-Homoserine <-> NADH + H+ + L-Aspartate4-semialdehyde  (cytosol)
   Genes: MSHOH_RS13755

5. L-Homoserine:NADP+ oxidoreductase, EC 1.1.1.3
   NADP + L-Homoserine <-> NADPH + H+ + L-Aspartate4-semialdehyde  (cytosol)
   Genes: MSHOH_RS13755

6. 5,10-Methylenetetrahydrofolate:glycine hydroxymethyltransferase, EC 2.1.2.1
   H2O + Glycine + 5-10-Methylenetetrahydrofolate <-> L-Serine + Tetrahydrofolate  (cytosol)
   Genes: glyA [MSHOH_RS16400]

7. L-serine hydro-lyase [adding 1-C-(indol-3-yl)glycerol 3-phosphate; L-tryptophan and glyceraldehyde-3-phosphate-forming], EC 4.2.1.20
   L-Serine + Indoleglycerol phosphate -> H2O + L-Tryptophan + Glyceraldehyde3-phosphate  (cytosol)
   Genes: trpB [MSHOH_RS09725] and trpA [MSHOH_RS09730]

8. O-phospho-L-serine phosphohydrolase, EC 3.1.3.3
   H2O + phosphoserine -> Phosphate + L-Serine  (cytosol)
   Genes: MSHOH_RS01305 and MSHOH_RS11040 and MSHOH_RS18910 and serB [MSHOH_RS01300]

9. 3-Phosphoserine:2-oxoglutarate aminotransferase, EC 2.6.1.52
   2-Oxoglutarate + phosphoserine <-> L-Glutamate + 3-Phosphonooxypyruvate  (cytosol)
   Genes: MSHOH_RS11815

10. 3-Phospho-D-glycerate:NAD+ 2-oxidoreductase, EC 1.1.1.95
   NAD + 3-Phosphoglycerate <-> NADH + H+ + 3-Phosphonooxypyruvate  (cytosol)
   Genes: MSHOH_RS02000 and MSHOH_RS16085 and serA [MSHOH_RS19410]

11. ATP:L-homoserine O-phosphotransferase, EC 2.7.1.39
   ATP + L-Homoserine -> ADP + H+ + O-Phospho-L-homoserine  (cytosol)

12. O-phospho-L-homoserine phosphate-lyase (adding water;L-threonine-forming), EC 4.2.3.1, 4.2.99.2
   H2O + O-Phospho-L-homoserine -> Phosphate + L-Threonine  (cytosol)
   Genes: thrC [MSHOH_RS06380]

13. D-Glycerate:NAD+ 2-oxidoreductase, EC 1.1.1.26, 1.1.1.29, 1.1.1.81
   NADH + H+ + Hydroxypyruvate -> NAD + Glycerate  (cytosol)

14. ATP:(R)-glycerate 3-phosphotransferase, EC 2.7.1.31
   ATP + Glycerate <-> ADP + H+ + 3-Phosphoglycerate  (cytosol)
   Genes: MSHOH_RS04000

Genes: MSHOH_RS10830, MSHOH_RS21275, MSHOH_RS04000, glyA, MSHOH_RS13755, asd, MSHOH_RS01305, MSHOH_RS11040, MSHOH_RS18910, serB, thrC, MSHOH_RS02000, MSHOH_RS16085, serA, trpB, trpA, MSHOH_RS11815

Subsystem: Glycine, serine and threonine metabolism